1-deoxy-D-xylulose 5-phosphate biosynthesis in Halomonas alimentaria

Class: Metabolic intermediate biosynthesis. Proteins placed by automatic annotation (unreviewed entries).

Sub-pathway: 1-deoxy-D-xylulose 5-phosphate from D-glyceraldehyde 3-phosphate and pyruvate
Step 1 of 1: 1-deoxy-D-xylulose-5-phosphate synthase (EC 2.2.1.7). Genes: dxs (GRB96_08390, A0A7X4W7G7)
  D-glyceraldehyde 3-phosphate + pyruvate + H(+) = 1-deoxy-D-xylulose 5-phosphate + CO2 [RHEA:12605]
